EMBL GEMs Paenibacillus assamensis DSM 18201: Fatty acid activation
Organism: Paenibacillus assamensis DSM 18201
3 reactions and 2 genes.
The model file names no subsystems; reactions are grouped by the subsystem or pathway that their identifiers have in BiGG, VMH, KEGG or MetaCyc, so a group may be only a fragment of its pathway.

1. Fatty acid  CoA ligase  hexadecanoate (FACOAL160), EC 6.2.1.3
   ATP + CoA + Hexadecanoate (n-C16:0) → AMP + Palmitoyl-CoA (n-C16:0CoA) + Diphosphate  (cytosol)
   Genes: WP_028596309.1 or WP_084509186.1

2. Fatty acid  CoA ligase  hexadecenoate (FACOAL161)
   ATP + CoA + Hexadecenoate (n-C16:1) → AMP + Hexadecenoyl-CoA (n-C16:1CoA) + Diphosphate  (cytosol)
   Genes: WP_028596309.1 or WP_084509186.1

3. Fatty acid  CoA ligase  octadecenoate (FACOAL181)
   ATP + CoA + Octadecenoate (n-C18:1) → AMP + Octadecenoyl-CoA (n-C18:1CoA) + Diphosphate  (cytosol)
   Genes: WP_028596309.1 or WP_084509186.1

Genes: WP_028596309.1, WP_084509186.1